D-ribose degradation in Roseibium album

Class: Carbohydrate metabolism. Proteins placed by automatic annotation (unreviewed entries).

Sub-pathway: D-ribose 5-phosphate from beta-D-ribopyranose
Step 1 of 2: D-ribose pyranase (EC 5.4.99.62). Genes: rbsD (LA5096_02779, A0A0M7A591)
  beta-D-ribopyranose = beta-D-ribofuranose [RHEA:25432]
Step 2 of 2: ribokinase (EC 2.7.1.15). Genes: rbsK_2 (LA5096_05627, A0A0M7B1W1)
  D-ribose + ATP = D-ribose 5-phosphate + ADP + H(+) [RHEA:13697]
